L-valine degradation in Marivita hallyeonensis

Class: Amino-acid degradation. Proteins placed by automatic annotation (unreviewed entries).

Member: 3-hydroxyisobutyrate dehydrogenase (EC 1.1.1.31). Genes: SAMN05443551_1374 (A0A1M5QIB4)
  3-hydroxy-2-methylpropanoate + NAD(+) = 2-methyl-3-oxopropanoate + NADH + H(+) [RHEA:17681]
